# Proteasome - Fimbriimonas ginsengisoli
KEGG pathway fgi03050
Organism: Fimbriimonas ginsengisoli (Prokaryotes > Bacteria > Armatimonadota > Fimbriimonas)
Projected from a reference pathway through KEGG orthologs, so not all of it need apply to this organism.
Class: Genetic Information Processing > Folding, sorting and degradation

Genes
* OP10G_0889: AAA ATPase central domain protein [K13527]
* OP10G_3178: putative 20S proteasome alpha-subunit [K03432; EC 3.4.25.1]
* OP10G_1437: 20S proteasome, alpha subunit [K03433; EC 3.4.25.1]
